Organism: Homo sapiens
Evidence: text mining, prediction, high-throughput screens or automatic expansion of pathway diagrams; not curated as such by hand

Text-mined or predicted regulation:
1. Transcription factors without a cited paper, each regulates transcription of [this gene product]: CEBPA, CTCF, FOS, TFAP2C [PAZAR, DoRothEA confidence D]

Intercellular roles and location: cell surface, plasma membrane, receptor, transmembrane

Target: OR52A4P
Identifier: A6NMU1
Protein name: Olfactory receptor 52A4